A KEGG organism pathway
Organism: Marinobacter adhaerens (Prokaryotes > Bacteria > other Gammaproteobacteria > Marinobacter)
Projected from a reference pathway through KEGG orthologs, so not all of it need apply to this organism.

Reactions
- Propenoyl-CoA <=> 3-Hydroxypropionyl-CoA. 3-Hydroxypropionyl-CoA <=> Propenoyl-CoA + H2O (R03045, EC 4.2.1.17). Catalysed by 3-hydroxyacyl-CoA dehydrogenase / enoyl-CoA hydratase / 3-hydroxybutyryl-CoA epimerase: fadJ (HP15_1232); 3-hydroxyacyl-CoA dehydrogenase / enoyl-CoA hydratase / 3-hydroxybutyryl-CoA epimerase / enoyl-CoA isomerase: HP15_1512.
- 3-Oxopropanoate => Acetyl-CoA. 3-Oxopropanoate + CoA + NAD+ <=> Acetyl-CoA + CO2 + NADH + H+ (R00705, EC 1.2.1.18, 1.2.1.27). Catalysed by malonate-semialdehyde dehydrogenase (acetylating) / methylmalonate-semialdehyde dehydrogenase: aldH6A1 (HP15_906), HP15_2655.
- 3-Oxopropanoate => Acetyl-CoA. 3-Oxopropanoate + CoA + NADP+ <=> Acetyl-CoA + CO2 + NADPH + H+ (R00706, EC 1.2.1.18). Catalysed by malonate-semialdehyde dehydrogenase (acetylating) / methylmalonate-semialdehyde dehydrogenase: aldH6A1, HP15_2655.
- beta-Alanine <=> 3-Oxopropanoate. beta-Alanine + 2-Oxoglutarate <=> 3-Oxopropanoate + L-Glutamate (R00908, EC 2.6.1.19). Catalysed by 4-aminobutyrate aminotransferase / (S)-3-amino-2-methylpropionate transaminase / 5-aminovalerate transaminase: gabT (HP15_3708).
- beta-Alanine => Pantothenate. ATP + (R)-Pantoate + beta-Alanine <=> AMP + Diphosphate + Pantothenate (R02473, EC 6.3.2.1). Catalysed by pantoate--beta-alanine ligase: panC (HP15_323).
- L-Aspartate => beta-Alanine. L-Aspartate <=> beta-Alanine + CO2 (R00489, EC 4.1.1.15). Catalysed by glutamate decarboxylase: HP15_3342.
- 3-Aminopropanal => beta-Alanine. 3-Aminopropanal + NAD+ + H2O <=> beta-Alanine + NADH + H+ (R00904, EC 1.2.1.3). Catalysed by aldehyde dehydrogenase (NAD+): HP15_3945.
- 4-Aminobutyraldehyde => 4-Aminobutanoate. 4-Aminobutyraldehyde + NAD+ + H2O <=> 4-Aminobutanoate + NADH + H+ (R02549, EC 1.2.1.3). Catalysed by aldehyde dehydrogenase (NAD+): HP15_3945.

The pathway described above: beta-Alanine metabolism - Marinobacter adhaerens
KEGG pathway mad00410
Class: Metabolism > Metabolism of other amino acids
